Cellular respiration > oxidative phosphorylation > cytochrome c oxidase complex > accessory assembly components > component COX15
Tripterygium wilfordii, MapMan bin assignment (PLAZA 5.0)

Identifier: 2.4.5.2.3
Parent bin: Cellular respiration > oxidative phosphorylation > cytochrome c oxidase complex > accessory assembly components

Genes assigned to this bin (1):
- TWI39G0910
